# Chromatin organisation > DNA methylation > RNA-directed DNA methylation (RdDM) pathway > non-canonical RdDM pathway > protein factor (NERD)

Organism: Setaria italica
Source: MapMan bin assignment (PLAZA 5.0)

Genes assigned to this bin (3):
- Seita.5G315200
- Seita.9G570500
- Seita.9G194100

Identifier: 12.5.1.15.1
Parent bin: Chromatin organisation > DNA methylation > RNA-directed DNA methylation (RdDM) pathway > non-canonical RdDM pathway
